EIF5A hypusination in Thyridium curvatum

Class: Protein modification. Proteins placed by automatic annotation (unreviewed entries).

Member: deoxyhypusine monooxygenase (EC 1.14.99.29). Genes: LIA1 (E0L32_004843, A0A507B5B8)
  [eIF5A protein]-deoxyhypusine + AH2 + O2 = [eIF5A protein]-hypusine + A + H2O [RHEA:14101]
